L-methionine biosynthesis via de novo pathway in Dothidotthia symphoricarpi CBS 119687

Class: Amino-acid biosynthesis. Proteins placed by automatic annotation (unreviewed entries).

Sub-pathway: L-homoserine from L-aspartate
Step 2 of 3: aspartate-semialdehyde dehydrogenase (EC 1.2.1.11). Genes: P153DRAFT_311012 (A0A6A6AJV0)
  L-aspartate 4-semialdehyde + phosphate + NADP(+) = 4-phospho-L-aspartate + NADPH + H(+) [RHEA:24284]
Step 3 of 3: homoserine dehydrogenase (EC 1.1.1.3). Genes: P153DRAFT_307991 (A0A6A6AN01)
  L-homoserine + NADP(+) = L-aspartate 4-semialdehyde + NADPH + H(+) [RHEA:15761]

Not placed at a step:
Other members. Genes: P153DRAFT_398790 (A0A6A6A9D6)
